Vancomycin resistance - Brucella suis 1330
KEGG pathway bsi01502
Organism: Brucella suis 1330 (Prokaryotes > Bacteria > Alphaproteobacteria > Brucella)
Derived from the reference map by orthology, which does not show that the pathway is active here.
Class: Human Diseases > Drug resistance: antimicrobial

Vancomycin (VCM) is a glycopeptide antibiotic agent that inhibits the synthesis of peptidolgycan in the production of bacterial cell walls. It is active in most Gram-positive bacteria and acts by binding to the D-Ala-D-Ala C-terminus of pentapeptide, thus blocking the addition of subunits to the peptidoglycan backbone. The resistance to VCM was first described among enterococci in the late 1980s in Europe. Subsequently, vancomycin-resistant enteococci (VRE) have been observed in many countries. The genes encoding resistance are carried on plasmids that can tranfer themselves from cell to cell and on tranponsons that can jump from plamids to the chromosome. Up to now, at least six resistance operon types are characterized, namely VanA, VanB, VanC, VanD, VanE and VanG. The VanA and VanB operons are detected on plasmids or in the chromosome, whereas the rest are found in the chromosome. In addition, Streptomyces, which is non-pathogenic, non-glycopeptide-producing actinomycete, also shows high-level resistance to VCM. In Streptomyces, novel genes (vanK and vanJ) are characterized with no counterparts found in the resistance clusters of pathogenic bacteria. The expression of vancomycin resistance pathway is induced by the VanS-VanR two component system, and D-Ala-D-Lac or D-Ala-D-Ser dipsipeptides are formed in place of D-Ala-D-Ala dipeptide. Thus, VCM cannot bind to pentadepsipeptide[D-Lac] or pentadepsipeptide[D-Ser]. The D-Ala-D-Lac variation shows high levels of resistance to VCM, especially in VanA type, wheras the D-Ala-D-Ser variation shows low levels of resistance. The modified pepidoglycan can interact with cross-linking enzymes (PBPs), thus cell wall is successfully formed.

Genes:
  ddlA (BS1330_I1267): D-alanine--D-alanine ligase A [K01921; EC 6.3.2.4]
  ddl (BS1330_I1422): D-alanine--D-alanine ligase [K01921; EC 6.3.2.4]
  alr (BS1330_II0915): alanine racemase [K01775; EC 5.1.1.1]
  murF (BS1330_I1429): UDP-N-acetylmuramoylalanyl-D-glutamyl-2,6-diaminopimelate--D-alanyl-D-alanyl ligase [K01929; EC 6.3.2.10]
  mraY (BS1330_I1428): phospho-N-acetylmuramoyl-pentapeptide-transferase [K01000; EC 2.7.8.13]
  murG (BS1330_I1425): undecaprenyldiphospho-muramoylpentapeptide beta-N-acetylglucosaminyltransferase [K02563; EC 2.4.1.227]
